Lipid metabolism > lipid degradation > fatty acid degradation > glyoxylate cycle > citrate synthase
Lotus japonicus, MapMan bin assignment (PLAZA 5.0)

Identifier: 5.7.3.6.1
Parent bin: Lipid metabolism > lipid degradation > fatty acid degradation > glyoxylate cycle

Genes assigned to this bin (2):
- Lj6g0001020
- LjContig00310g0022930
